# Predicted complex DCT-GLB1L2-ST8SIA3
Organism: Homo sapiens
Complex Portal accession: CPX-10622

Components:
ST8SIA3 (Alpha-N-acetylneuraminate alpha-2,8-sialyltransferase ST8SIA3, UniProt O43173)
DCT (L-dopachrome tautomerase, UniProt P40126)
GLB1L2 (Beta-galactosidase-1-like protein 2, UniProt Q8IW92)

hu.MAP: huMAP3_05819.1
Evidence: machine learning method evidence used in automatic assertion (ECO:0008004)